A KEGG organism pathway
Organism: Gluconobacter japonicus (Prokaryotes > Bacteria > Alphaproteobacteria > Gluconobacter)
Derived from the reference map by orthology, which does not show that the pathway is active here.
Only part of this genome's gene assignments is listed here.

Genes:
pnp (ACQW08_10180): polyribonucleotide nucleotidyltransferase [K00962; EC 2.7.7.8]
ruvC (ACQW08_09710): crossover junction endodeoxyribonuclease RuvC [K01159; EC 3.1.21.10]
polA (ACQW08_08980): DNA polymerase I [K02335; EC 2.7.7.7]
dnaE (ACQW08_03575): DNA polymerase III subunit alpha [K02337; EC 2.7.7.7]
dnaN (ACQW08_03990): DNA polymerase III subunit beta [K02338; EC 2.7.7.7]
dnaQ (ACQW08_08170): DNA polymerase III subunit epsilon [K02342; EC 2.7.7.7]
recA (ACQW08_10465): recombination protein RecA [K03553]
recN (ACQW08_03130): DNA repair protein RecN (Recombination protein N) [K03631]
recG (ACQW08_03690): ATP-dependent DNA helicase RecG [K03655; EC 5.6.2.4]
recJ (ACQW08_10505): single-stranded-DNA-specific exonuclease [K07462; EC 3.1.-.-]

The pathway described above: Homologous recombination - Gluconobacter japonicus
KEGG pathway gjo03440
Class: Genetic Information Processing > Replication and repair
